One subsystem of EMBL GEMs Anaerophaga thermohalophila DSM 12881, a genome-scale metabolic model of Anaerophaga thermohalophila DSM 12881: 6 reactions and 6 genes.
The model file names no subsystems; reactions are grouped by the subsystem or pathway that their identifiers have in BiGG, VMH, KEGG or MetaCyc, so a group may be only a fragment of its pathway.

- ATP + Deamino-NAD+ + L-Glutamine + H2O -> AMP + L-Glutamate + H+ + NAD+ + Diphosphate in the cytosol. Nicotinate-mononucleotide adenylyltransferase (EC 6.3.5.1), encoded by WP_010421058.1 or WP_010422339.1.
- H2O + NMN -> Phosphate + N Ribosylnicotinamide C11H15N2O5 in the cytosol. Nicotinamide ribonucleotide phosphohydrolase (EC 3.1.3.5), encoded by WP_010415947.1 or WP_010421576.1.
- Phosphate + N Ribosylnicotinamide C11H15N2O5 <-> H+ + Nicotinamide + Alpha-D-Ribose 1-phosphate in the cytosol. Purine nucleoside phosphorylase (EC 2.4.2.1), encoded by WP_010417595.1 or WP_010418323.1.
- H+ + Nicotinate + Alpha-D-Ribose 1-phosphate -> Phosphate + Nicotinate D-ribonucleoside in the cytosol. Nucleotide phosphatase (EC 2.4.2.1), encoded by WP_010418323.1.
- ATP + Nicotinate D-ribonucleoside -> ADP + H+ + Nicotinate D-ribonucleotide in the cytosol. Nicotinate D-ribonucleotide synthase (ATP) (EC 2.7.1.173), encoded by WP_010415947.1.
- H2O + Nicotinate D-ribonucleotide -> Phosphate + Nicotinate D-ribonucleoside in the cytosol. 5'-nucleotidase (EC 3.1.3.5), encoded by WP_010415947.1 or WP_010421576.1.

Genes: WP_010421058.1, WP_010422339.1, WP_010415947.1, WP_010421576.1, WP_010418323.1, WP_010417595.1

Subsystem: NAD Metabolism